One subsystem of EMBL GEMs Acidiphilium angustum ATCC 35903, a genome-scale metabolic model of Acidiphilium angustum ATCC 35903: 12 reactions and 9 genes.
The model file names no subsystems; reactions are grouped by the subsystem or pathway that their identifiers have in BiGG, VMH, KEGG or MetaCyc, so a group may be only a fragment of its pathway.

- Glycolaldehyde + H2O + NAD+ => Glycolate + 2 H+ + NADH in the cytosol. Glycolaldehyde dehydrogenase (EC 1.2.1.21), encoded by WP_029311773.1.
- ATP + 2 Amino 4 hydroxy 6 hydroxymethyl 7 8 dihydropteridine => AMP + H+ + 2 Amino 4 hydroxy 6 hydroxymethyl 7 8 dihydropteridine diphosphate in the cytosol. 2-amino-4-hydroxy-6-hydroxymethyldihydropteridine diphosphokinase, encoded by WP_029311327.1.
- 4-Aminobenzoate + 2 Amino 4 hydroxy 6 hydroxymethyl 7 8 dihydropteridine diphosphate => Dihydropteroate + Diphosphate in the cytosol. Dihydropteroate synthase (EC 2.5.1.15), encoded by WP_029311327.1 or WP_051657649.1.
- 5,10-Methylenetetrahydrofolate + NADP+ <=> 5,10-Methenyltetrahydrofolate + NADPH in the cytosol. Methylenetetrahydrofolate dehydrogenase (NADP) (EC 1.5.1.5), encoded by WP_081848967.1.
- H2O + 5,10-Methenyltetrahydrofolate <=> 10-Formyltetrahydrofolate + H+ in the cytosol. Methenyltetrahydrofolate cyclohydrolase (EC 3.5.4.9), encoded by WP_029310439.1 or WP_081848967.1.
- 10-Formyltetrahydrofolate + H2O => Formate + H+ + 5,6,7,8-Tetrahydrofolate in the cytosol. Formyltetrahydrofolate deformylase (EC 3.5.1.10), encoded by WP_029313565.1.
- ATP + Formate + 5,6,7,8-Tetrahydrofolate => 10-Formyltetrahydrofolate + ADP + Phosphate in the cytosol. Formate-tetrahydrofolate ligase (EC 6.3.4.3), encoded by WP_029310439.1.
- H2O + 5,10-Methenyltetrahydrofolate => 5-Formyltetrahydrofolate + H+ in the cytosol. Tetrahydrofolate aminomethyltransferase (EC 2.1.2.10), encoded by WP_029310570.1.
- 5-Formyltetrahydrofolate + H+ => H2O + 5,10-Methenyltetrahydrofolate in the cytosol. Aminomethyltransferase (EC 2.1.2.10), encoded by WP_051657420.1.
- 5-Formyltetrahydrofolate + ATP => ADP + 5,10-Methenyltetrahydrofolate + Phosphate in the cytosol. 5 formethyltetrahydrofolate cyclo ligase (EC 6.3.3.2), encoded by WP_051657420.1.
- 2 H+ + 5,10-Methylenetetrahydrofolate + NADH => 5-Methyltetrahydrofolate + NAD+ in the cytosol. 5,10-methylenetetrahydrofolate reductase (NADH) (EC 1.5.1.20), encoded by WP_029313826.1.
- H+ + 5,10-Methylenetetrahydrofolate + NADH => 5-Methyltetrahydrofolate + NAD+ in the cytosol. 5,10-methylenetetrahydrofolate reductase (NADH) (EC 1.5.1.20), encoded by WP_029313826.1.

Genes: WP_029311327.1, WP_051657649.1, WP_051657420.1, WP_029313565.1, WP_029310439.1, WP_029311773.1, WP_081848967.1, WP_029313826.1, WP_029310570.1

Subsystem: Folate Metabolism